Myo-inositol biosynthesis in Aspergillus bertholletiae

Class: Polyol metabolism. Proteins placed by automatic annotation (unreviewed entries).

Sub-pathway: myo-inositol from D-glucose 6-phosphate
Step 1 of 2: inositol-3-phosphate synthase (EC 5.5.1.4). Genes: BDV26DRAFT_231099 (A0A5N7B3F2)
  D-glucose 6-phosphate = 1D-myo-inositol 3-phosphate [RHEA:10716]
Step 2 of 2: inositol-phosphate phosphatase (EC 3.1.3.25). Genes: BDV26DRAFT_295256 (A0A5N7B270), BDV26DRAFT_205260 (A0A5N7B7F9)
  a myo-inositol phosphate + H2O = myo-inositol + phosphate [RHEA:24056]
